MapMan bin: Protein translocation > nucleus > nucleocytoplasmic transport > nuclear pore complex (NPC) > outer ring > scaffold nucleoporin (RAE1)
Species: Beta vulgaris
Database: MapMan bin assignment (PLAZA 5.0)
Identifier: 23.5.1.1.1.9
Parent bin: Protein translocation > nucleus > nucleocytoplasmic transport > nuclear pore complex (NPC) > outer ring

Genes assigned to this bin (2):
- EL10Ac8g19347
- EL10Ac9g22228
